Hydrogen sulfide biosynthesis in Fusarium oxysporum f. sp. raphani 54005

Class: Sulfur metabolism. Proteins placed by automatic annotation (unreviewed entries).

Sub-pathway: sulfite from sulfate
Step 1 of 3: sulfate adenylyltransferase (EC 2.7.7.4); adenylyl-sulfate kinase (EC 2.7.1.25). Genes: MET3 (FOQG_01164, X0CUS4)
  sulfate + ATP + H(+) = adenosine 5'-phosphosulfate + diphosphate [RHEA:18133]
  adenosine 5'-phosphosulfate + ATP = 3'-phosphoadenylyl sulfate + ADP + H(+) [RHEA:24152]
Step 2 of 3: adenylyl-sulfate kinase (EC 2.7.1.25). Genes: FOQG_07839 (X0CD04)
  adenosine 5'-phosphosulfate + ATP = 3'-phosphoadenylyl sulfate + ADP + H(+) [RHEA:24152]
